One subsystem of EMBL GEMs Oceanobacillus oncorhynchi Oc5, a genome-scale metabolic model of Oceanobacillus oncorhynchi Oc5: 8 reactions and 8 genes.
The model file names no subsystems; reactions are grouped by the subsystem or pathway that their identifiers have in BiGG, VMH, KEGG or MetaCyc, so a group may be only a fragment of its pathway.

1. Isocitrate lyase, EC 4.1.3.1
   Isocitrate => Glyoxylate + Succinate  (cytosol)
   Genes: WP_042532694.1

2. Malate synthase, EC 2.3.3.9
   Acetyl-CoA + Glyoxylate + H2O => CoA + H+ + L-Malate  (cytosol)
   Genes: WP_042532692.1

3. Malic enzyme (NAD), EC 1.1.1.39
   L-Malate + NAD+ => CO2 + NADH + Pyruvate  (cytosol)
   Genes: WP_042535350.1

4. Malic enzyme (NADP), EC 1.1.1.40
   L-Malate + NADP+ => CO2 + NADPH + Pyruvate  (cytosol)
   Genes: WP_042535350.1

5. Inorganic diphosphatase, EC 3.6.1.1
   H2O + Diphosphate => H+ + 2 Phosphate  (cytosol)
   Genes: WP_042529924.1 or WP_042533671.1 or WP_042535362.1

6. Inorganic triphosphatase, EC 3.6.1.25
   H2O + Inorganic triphosphate => H+ + Phosphate + Diphosphate  (cytosol)
   Genes: WP_042529924.1

7. Phosphoenolpyruvate carboxylase, EC 4.1.1.31
   CO2 + H2O + Phosphoenolpyruvate => H+ + Oxaloacetate + Phosphate  (cytosol)
   Genes: WP_042532771.1

8. Phosphoenolpyruvate carboxykinase, EC 4.1.1.49
   ATP + Oxaloacetate => ADP + CO2 + Phosphoenolpyruvate  (cytosol)
   Genes: WP_084612869.1

Subsystem: Anaplerotic Reactions